Selenocysteinyl-tRNA(Sec) biosynthesis in Komagataella phaffii GS115

Class: Aminoacyl-tRNA biosynthesis. Proteins placed by automatic annotation (unreviewed entries).

Other members. Genes: PAS_chr1-4_0463 (C4QYJ2)
